Glycine biosynthesis in Neomoorella humiferrea

Class: Amino-acid biosynthesis. Proteins placed by automatic annotation (unreviewed entries).

Sub-pathway: glycine from L-serine
Step 1 of 1: glycine hydroxymethyltransferase (EC 2.1.2.1). Genes: glyA (MOHU_23600, A0A2T0ALA6)
  (6R)-5,10-methylene-5,6,7,8-tetrahydrofolate + glycine + H2O = (6S)-5,6,7,8-tetrahydrofolate + L-serine [RHEA:15481]
